Organism: Acer truncatum
Source: MapMan bin assignment (PLAZA 5.0)

Genes assigned to this bin (1):
- Atru.chr4.3042

MapMan bin: Cell cycle organisation > DNA replication > initiation > GINS DNA replication fork maintenance complex > component SLD5
Identifier: 13.2.2.5.4
Parent bin: Cell cycle organisation > DNA replication > initiation > GINS DNA replication fork maintenance complex
